Carbohydrate-active enzymes of one genome, by CAZy family (locus or protein name [GenBank protein]).
GlycosylTransferases (GT) in 3 proteins

GT2
  ACRSZ6_00430 [XVN78438.1]
  ACRSZ6_02945 [XVN78084.1]
  ACRSZ6_00745 [XVN78496.1]

This is Mycoplasmopsis bovis AMSJ16.